A KEGG organism pathway
Organism: Parasphingorhabdus halotolerans (Prokaryotes > Bacteria > Alphaproteobacteria > Parasphingorhabdus)
The steps and any description are KEGG's general ones. This genome's genes are matched to them by orthology.

Reaction sequence 1 (genes listed for only part of it):
1. Pyruvate => (R)-2-Methylmalate. Reaction R07399. No gene is listed for this step.
2. (R)-2-Methylmalate <=> 2-Methylmaleate. (R)-2-Methylmalate <=> 2-Methylmaleate + H2O (R03896, EC 4.2.1.35). Catalysed by 3-isopropylmalate/(R)-2-methylmalate dehydratase large subunit: leuC (HF685_05990); 3-isopropylmalate/(R)-2-methylmalate dehydratase small subunit: leuD (HF685_05980).
3. 2-Methylmaleate <=> D-erythro-3-Methylmalate. 2-Methylmaleate + H2O <=> D-erythro-3-Methylmalate (R03898, EC 4.2.1.35). Catalysed by 3-isopropylmalate/(R)-2-methylmalate dehydratase large subunit: leuC; 3-isopropylmalate/(R)-2-methylmalate dehydratase small subunit: leuD.
4. D-erythro-3-Methylmalate <=> 2-Oxobutanoate. 2-Oxobutanoate + CO2 + NADH + H+ <=> D-erythro-3-Methylmalate + NAD+ (R00994, EC 1.1.1.85). Catalysed by 3-isopropylmalate dehydrogenase: leuB (HF685_00545).

Further reactions:
  Pyruvate => (S)-2-Acetolactate. (S)-2-Acetolactate + CO2 <=> 2 Pyruvate (R00226, EC 2.2.1.6). Catalysed by acetolactate synthase I/II/III large subunit: HF685_01495, HF685_02190, HF685_02850, HF685_14795; acetolactate synthase I/III small subunit: ilvN (HF685_02855).
  Itaconate <=> Itaconyl-CoA. ATP + Itaconate + CoA <=> ADP + Orthophosphate + Itaconyl-CoA (R02404, EC 6.2.1.5). Catalysed by succinyl-CoA synthetase alpha subunit: sucD (HF685_09995); succinyl-CoA synthetase beta subunit: sucC (HF685_11290).
  (3S)-Citramalyl-CoA <=> Pyruvate. (3S)-Citramalyl-CoA <=> Acetyl-CoA + Pyruvate (R00237, EC 4.1.3.25). Catalysed by (S)-citramalyl-CoA lyase: HF685_09500.
  (3S)-Citramalyl-CoA <=> Itaconyl-CoA. (3S)-Citramalyl-CoA <=> Itaconyl-CoA + H2O (R02491, EC 4.2.1.56). Catalysed by itaconyl-CoA hydratase: HF685_09495.

Name of this pathway: C5-Branched dibasic acid metabolism - Parasphingorhabdus halotolerans
KEGG pathway phao00660
Class: Metabolism > Carbohydrate metabolism
